L-proline degradation into L-glutamate in Niveibacterium umoris

Class: Amino-acid degradation. Proteins placed by automatic annotation (unreviewed entries).

Sub-pathway: L-glutamate from L-proline
Step 2 of 2: L-glutamate gamma-semialdehyde dehydrogenase (EC 1.2.1.88); proline dehydrogenase (EC 1.5.5.2). Genes: GGR36_002721 (A0A840BJF7)
  L-glutamate 5-semialdehyde + NAD(+) + H2O = L-glutamate + NADH + 2 H(+) [RHEA:30235]
  L-proline + a quinone = (S)-1-pyrroline-5-carboxylate + a quinol + H(+) [RHEA:23784]
